Rab4b
Organism: Mus musculus (translated from human by orthology)
Evidence: text mining, prediction, high-throughput screens or automatic expansion of pathway diagrams; not curated as such by hand
Identifier: Q91ZR1
Protein name: Ras-related protein Rab-4B

Text-mined or predicted regulation:
1. Transcription factors without a cited paper, each regulates transcription of Rab4b: Cebpa, E2f1, Ets1, Tfap2c [PAZAR, DoRothEA confidence D]; Cebpz [ReMap, DoRothEA confidence D]; Elf1, Nfyb, Sp1 [ENCODE-proximal]; Fos [ENCODE-proximal, JASPAR, PAZAR, DoRothEA confidence C]; Irf3 [ARACNe-GTEx, ReMap, DoRothEA confidence C]; Nfya [ENCODE-proximal, ReMap, DoRothEA confidence D]; Rfx5 [ENCODE-proximal, HOCOMOCO, ReMap, DoRothEA confidence C]